MapMan bin: Multi-process regulation > RAM (Regulation of Ace2 and Morphogenesis) signalling > scaffold component (FRY)
Species: Digitaria exilis
Database: MapMan bin assignment (PLAZA 5.0)
Identifier: 27.12.5
Parent bin: Multi-process regulation > RAM (Regulation of Ace2 and Morphogenesis) signalling

Genes assigned to this bin (2):
- Dexi1A01G0032240
- Dexi1B01G0031420
